AGORA2 Lachnospiraceae nov ERR1022351: Purine synthesis
Organism: Lachnospiraceae nov ERR1022351
11 reactions and 9 genes.
Reactions are grouped by the subsystem they have in other AGORA2 strains.

reaction | equation | compartment | EC | gene rule | PMID
ADSL1r: adenylsuccinate lyase | N6-(1,2-Dicarboxyethyl)-AMP ⇌ AMP + Fumarate | cytoplasm | 4.3.2.2 | ERR1022351.contigs.RAST.CDS.2965 | -
ADSL2r: adenylosuccinate lyase | (S)-2-[5-Amino-1-(5-phospho-D-ribosyl)imidazole-4-carboxamido]succinate ⇌ 5-Amino-1-(5-Phospho-D-ribosyl)imidazole-4-carboxamide + Fumarate | cytoplasm | 4.3.2.2 | ERR1022351.contigs.RAST.CDS.2965 | -
AICART: Phosphoribosylaminoimidazolecarboxamide Formyltransferase | 10-Formyltetrahydrofolate + 5-Amino-1-(5-Phospho-D-ribosyl)imidazole-4-carboxamide ⇌ 5-Formamido-1-(5-phospho-D-ribosyl)imidazole-4-carboxamide + 5,6,7,8-Tetrahydrofolate | cytoplasm | 2.1.2.3 | ERR1022351.contigs.RAST.CDS.1435 and ERR1022351.contigs.RAST.CDS.1435 | -
IMPC: IMP Cyclohydrolase | H2O + IMP ⇌ 5-Formamido-1-(5-phospho-D-ribosyl)imidazole-4-carboxamide | cytoplasm | 2.1.2.3, 3.5.4.10 | ERR1022351.contigs.RAST.CDS.1435 and ERR1022351.contigs.RAST.CDS.1435 | -
GLUPRT: Glutamine Phosphoribosyldiphosphate Amidotransferase | L-glutamine + H2O + 5-Phospho-alpha-D-ribose 1-diphosphate → L-glutamate + Diphosphate + 5-Phospho-beta-D-ribosylamine | cytoplasm | 2.4.2.14 | ERR1022351.contigs.RAST.CDS.2966 | -
PRAGS: phosphoribosylglycinamide synthetase | ATP + Glycine + 5-Phospho-beta-D-ribosylamine → ADP + N1-(5-Phospho-D-ribosyl)glycinamide + H+ + phosphate | cytoplasm | 6.3.4.13 | ERR1022351.contigs.RAST.CDS.2391 | -
GARFTi: phosphoribosylglycinamide formyltransferase, irreversible | 10-Formyltetrahydrofolate + N1-(5-Phospho-D-ribosyl)glycinamide → N2-Formyl-N1-(5-phospho-D-ribosyl)glycinamide + H+ + 5,6,7,8-Tetrahydrofolate | cytoplasm | 2.1.2.2 | ERR1022351.contigs.RAST.CDS.2390 | -
PRFGS: Phosphoribosylformylglycinamidine Synthase | ATP + N2-Formyl-N1-(5-phospho-D-ribosyl)glycinamide + L-glutamine + H2O → ADP + 2-(Formamido)-N1-(5-phospho-D-ribosyl)acetamidine + L-glutamate + H+ + phosphate | cytoplasm | 6.3.5.3 | unknown gene and ERR1022351.contigs.RAST.CDS.608 and ERR1022351.contigs.RAST.CDS.608 | -
PRAIS: phosphoribosylaminoimidazole synthase | ATP + 2-(Formamido)-N1-(5-phospho-D-ribosyl)acetamidine → ADP + 5-amino-1-(5-phospho-D-ribosyl)imidazole + 2 H+ + phosphate | cytoplasm | 6.3.3.1 | ERR1022351.contigs.RAST.CDS.2389 | -
AIRC4: Phosphoribosylaminoimidazole carboxylase | 5-amino-1-(5-phospho-D-ribosyl)imidazole + ATP + Bicarbonate → 5-amino-1-(5-phospho-D-ribosyl)imidazole-4-carboxylate + ADP + H+ + phosphate | cytoplasm | 4.1.1.21 | ERR1022351.contigs.RAST.CDS.2388 and unknown gene | -
PRASCSi: phosphoribosylaminoimidazolesuccinocarboxamide synthase | 5-amino-1-(5-phospho-D-ribosyl)imidazole-4-carboxylate + L-aspartate + ATP → (S)-2-[5-Amino-1-(5-phospho-D-ribosyl)imidazole-4-carboxamido]succinate + ADP + H+ + phosphate | cytoplasm | 6.3.2.6 | ERR1022351.contigs.RAST.CDS.1036 | -

Genes: ERR1022351.contigs.RAST.CDS.2965, ERR1022351.contigs.RAST.CDS.1435, ERR1022351.contigs.RAST.CDS.2388, ERR1022351.contigs.RAST.CDS.2390, ERR1022351.contigs.RAST.CDS.2966, ERR1022351.contigs.RAST.CDS.2391, ERR1022351.contigs.RAST.CDS.2389, ERR1022351.contigs.RAST.CDS.1036, ERR1022351.contigs.RAST.CDS.608